# Protein modification > lipidation > N-terminal myristoylation

Organism: Oryza alta
Source: MapMan bin assignment (PLAZA 5.0)

Protein modification > lipidation > N-terminal myristoylation > N-myristoyltransferase (2):
GWHGAZTO004644 GWHGAZTO057014

Identifier: 18.3.1
Parent bin: Protein modification > lipidation
Child terms with annotated genes: Protein modification > lipidation > N-terminal myristoylation > N-myristoyltransferase (2)
